Organism: Zea mays

Receptors in cell-cell communication lists:
B4FMV3: listed by PlantPhoneDB; from orthologs
B4FVZ9: listed by PlantPhoneDB; from orthologs

Ligand: LOC100125658